L-threonine biosynthesis in Arcicella rosea

Class: Amino-acid biosynthesis. Proteins placed by automatic annotation (unreviewed entries).

Sub-pathway: L-threonine from L-aspartate
Step 1 of 5: aspartate kinase (EC 2.7.2.4). Genes: HNP25_002859 (A0A841EMR3)
  L-aspartate + ATP = 4-phospho-L-aspartate + ADP [RHEA:23776]
Step 1 of 5: aspartate kinase (EC 2.7.2.4); homoserine dehydrogenase (EC 1.1.1.3). Genes: HNP25_001024 (A0A841EGA2)
  L-aspartate + ATP = 4-phospho-L-aspartate + ADP [RHEA:23776]
  L-homoserine + NAD(+) = L-aspartate 4-semialdehyde + NADH + H(+) [RHEA:15757]
  L-homoserine + NADP(+) = L-aspartate 4-semialdehyde + NADPH + H(+) [RHEA:15761]
Step 2 of 5: aspartate-semialdehyde dehydrogenase (EC 1.2.1.11). Genes: asd (HNP25_000822, A0A841EFT9)
  L-aspartate 4-semialdehyde + phosphate + NADP(+) = 4-phospho-L-aspartate + NADPH + H(+) [RHEA:24284]
Step 4 of 5: homoserine kinase (EC 2.7.1.39). Genes: thrB (HNP25_001026, A0A841EJI5)
  L-homoserine + ATP = O-phospho-L-homoserine + ADP + H(+) [RHEA:13985]
Step 5 of 5: threonine synthase (EC 4.2.3.1). Genes: HNP25_003587 (A0A841EL75)
  O-phospho-L-homoserine + H2O = L-threonine + phosphate [RHEA:10840]
